Trehalose biosynthesis in Kribbella kalugense

Class: Glycan biosynthesis. Proteins placed by automatic annotation (unreviewed entries).

Member: trehalose-phosphatase (EC 3.1.3.12). Genes: EV650_6922 (A0A4R7ZK09)
  alpha,alpha-trehalose 6-phosphate + H2O = alpha,alpha-trehalose + phosphate [RHEA:23420]
Other members. Genes: EV650_5478 (A0A4R7ZNH5)
